# Protein homeostasis > ubiquitin-proteasome system

Organism: Utricularia gibba
Source: MapMan bin assignment (PLAZA 5.0)

Protein homeostasis > ubiquitin-proteasome system > N-degron pathways (35):
unitig_699.g19412, unitig_26.g9594, unitig_8.g3091, unitig_8.g3359, unitig_60.g25459, unitig_22.g5307, unitig_62.g23459, unitig_0.g98, unitig_699.g19322, unitig_22.g6744, unitig_749.g13741, unitig_62.g23408, unitig_0.g2035, unitig_0.g97, unitig_578.g15939, unitig_26.g9159, unitig_578.g15940, unitig_26.g8911, unitig_0.g2403, unitig_62.g23137, unitig_22.g6343, unitig_0.g96, unitig_62.g23251, unitig_27.g24740, unitig_0.g702,
unitig_52.g17318, unitig_749.g13881, unitig_699.g19135, unitig_899.g14595, unitig_62.g23928, unitig_736.g22616, unitig_32.g11182, unitig_0.g484, unitig_21.g21010, unitig_21.g20140

Protein homeostasis > ubiquitin-proteasome system > ubiquitin-fold protein conjugation (376):
unitig_0.g2110, unitig_46.g18245, unitig_749.g13401, unitig_85.g27231, unitig_747.g21534, unitig_699.g19229, unitig_0.g2759, unitig_26.g8942, unitig_26.g10281, unitig_26.g9874, unitig_27.g25257, unitig_899.g14549, unitig_736.g22575, unitig_699.g19433, unitig_22.g5687, unitig_60.g25412, unitig_22.g5708, unitig_32.g11530, unitig_8.g3374, unitig_27.g25016, unitig_749.g13489, unitig_578.g15807, unitig_578.g16601, unitig_22.g5448, unitig_749.g14358,
unitig_899.g15496, unitig_21.g20439, unitig_22.g5466, unitig_61.g26428, unitig_8.g3541, unitig_748.g6975, unitig_52.g17204, unitig_26.g10190, unitig_749.g13987, unitig_62.g23232, unitig_749.g13822, unitig_0.g2317, unitig_37.g12447, unitig_578.g16720, unitig_578.g16359, unitig_744.g24185, unitig_46.g18730, unitig_8.g4669, unitig_52.g17127, unitig_62.g23661, unitig_747.g21304, unitig_22.g6729, unitig_747.g21918, unitig_26.g9624, unitig_37.g12047,
unitig_0.g1340, unitig_0.g602, unitig_749.g13929, unitig_747.g21579, unitig_32.g10790, unitig_749.g13932, unitig_26.g8960, unitig_92.g28164, unitig_26.g9020, unitig_747.g21652, unitig_0.g2629, unitig_699.g19951, unitig_46.g18414, unitig_899.g15180, unitig_21.g20454, unitig_899.g15468, unitig_62.g23507, unitig_747.g21537, unitig_747.g21429, unitig_747.g21442, unitig_0.g2077, unitig_26.g8851, unitig_749.g13642, unitig_748.g8676, unitig_8.g4943,
unitig_22.g6309, unitig_8.g3599, unitig_0.g578, unitig_749.g13971, unitig_748.g7689, unitig_744.g24504, unitig_748.g7737, unitig_22.g5600, unitig_32.g10847, unitig_26.g9214, unitig_22.g6343, unitig_46.g18405, unitig_26.g9482, unitig_748.g7483, unitig_749.g13957, unitig_8.g4774, unitig_60.g25556, unitig_37.g12684, unitig_578.g16485, unitig_26.g10076, unitig_8.g4707, unitig_0.g2574, unitig_578.g16389, unitig_0.g1986, unitig_60.g25455,
unitig_747.g21428, unitig_52.g17060, unitig_21.g20459, unitig_52.g17130, unitig_21.g20225, unitig_52.g17181, unitig_749.g13566, unitig_26.g8888, unitig_26.g9788, unitig_6.g29266, unitig_0.g2782, unitig_22.g5584, unitig_747.g21303, unitig_749.g13888, unitig_62.g23459, unitig_21.g20696, unitig_32.g11824, unitig_747.g22006, unitig_8.g3089, unitig_26.g8911, unitig_21.g20268, unitig_0.g2287, unitig_26.g10302, unitig_8.g3638, unitig_37.g12672,
unitig_578.g16702, unitig_62.g23089, unitig_748.g8392, unitig_8.g5028, unitig_46.g18225, unitig_748.g8207, unitig_744.g24395, unitig_22.g6512, unitig_744.g24216, unitig_899.g15112, unitig_26.g9561, unitig_46.g18519, unitig_26.g8959, unitig_52.g17384, unitig_88.g27693, unitig_750.g28407, unitig_8.g4104, unitig_578.g16209, unitig_699.g19552, unitig_62.g23803, unitig_32.g11837, unitig_21.g20739, unitig_899.g15499, unitig_61.g26081, unitig_60.g25689,
unitig_62.g23844, unitig_62.g23728, unitig_22.g5537, unitig_88.g27823, unitig_22.g6676, unitig_37.g12640, unitig_8.g3879, unitig_744.g24516, unitig_62.g23304, unitig_22.g5848, unitig_52.g17169, unitig_748.g8108, unitig_747.g21810, unitig_8.g5033, unitig_52.g17601, unitig_578.g16266, unitig_899.g15295, unitig_62.g23283, unitig_37.g12771, unitig_21.g20252, unitig_62.g23672, unitig_32.g10774, unitig_749.g13526, unitig_22.g5343, unitig_578.g16239,
unitig_8.g4670, unitig_27.g25132, unitig_27.g25158, unitig_22.g5142, unitig_8.g3196, unitig_699.g19472, unitig_748.g8649, unitig_744.g24163, unitig_85.g27217, unitig_747.g21514, unitig_32.g11774, unitig_746.g26626, unitig_748.g7361, unitig_22.g6310, unitig_699.g19523, unitig_26.g9699, unitig_52.g17350, unitig_749.g13599, unitig_21.g20612, unitig_0.g80, unitig_749.g13533, unitig_90.g27458, unitig_52.g17719, unitig_37.g12792, unitig_26.g10375,
unitig_899.g15257, unitig_90.g27490, unitig_736.g22264, unitig_578.g16721, unitig_21.g20671, unitig_899.g15580, unitig_747.g21536, unitig_21.g20474, unitig_8.g3840, unitig_699.g19593, unitig_749.g13805, unitig_748.g8171, unitig_747.g21682, unitig_0.g57, unitig_699.g19724, unitig_22.g5136, unitig_0.g2459, unitig_37.g12833, unitig_744.g24228, unitig_0.g439, unitig_744.g24406, unitig_749.g13800, unitig_699.g19669, unitig_37.g12207, unitig_26.g9197,
unitig_699.g19531, unitig_27.g25026, unitig_61.g26121, unitig_37.g12057, unitig_26.g9517, unitig_746.g26638, unitig_749.g14270, unitig_27.g25174, unitig_578.g16540, unitig_0.g1806, unitig_22.g5456, unitig_746.g26571, unitig_22.g6250, unitig_85.g27234, unitig_60.g25799, unitig_0.g2579, unitig_748.g7082, unitig_8.g3990, unitig_699.g19942, unitig_744.g24206, unitig_747.g21904, unitig_21.g20300, unitig_749.g13567, unitig_26.g9909, unitig_21.g20999,
unitig_32.g10943, unitig_578.g16160, unitig_37.g12952, unitig_8.g3800, unitig_21.g20793, unitig_22.g6419, unitig_26.g8791, unitig_26.g8856, unitig_32.g11504, unitig_62.g23725, unitig_22.g5709, unitig_37.g12679, unitig_27.g24934, unitig_748.g7358, unitig_27.g25225, unitig_8.g3861, unitig_899.g14557, unitig_744.g24244, unitig_37.g12518, unitig_899.g15649, unitig_746.g26722, unitig_26.g9460, unitig_578.g15818, unitig_8.g3091, unitig_578.g16464,
unitig_8.g4776, unitig_26.g9992, unitig_82.g27082, unitig_747.g21994, unitig_8.g3555, unitig_899.g14814, unitig_736.g22351, unitig_37.g12742, unitig_22.g6627, unitig_8.g4867, unitig_0.g929, unitig_37.g12094, unitig_747.g21837, unitig_32.g11675, unitig_0.g58, unitig_748.g8604, unitig_899.g14789, unitig_0.g2351, unitig_27.g25019, unitig_749.g13403, unitig_6.g29265, unitig_744.g24083, unitig_32.g11125, unitig_22.g5828, unitig_744.g24559,
unitig_32.g11053, unitig_0.g1913, unitig_748.g7118, unitig_748.g8031, unitig_37.g12884, unitig_0.g1351, unitig_744.g24531, unitig_699.g19787, unitig_8.g3088, unitig_749.g13228, unitig_37.g12662, unitig_52.g17113, unitig_27.g25280, unitig_62.g23168, unitig_21.g20453, unitig_85.g27229, unitig_62.g23688, unitig_899.g15132, unitig_26.g9371, unitig_52.g17621, unitig_21.g20768, unitig_26.g9701, unitig_899.g14913, unitig_52.g16859, unitig_46.g18231,
unitig_26.g9311, unitig_52.g17374, unitig_744.g24686, unitig_0.g2147, unitig_46.g18483, unitig_744.g23984, unitig_32.g11171, unitig_26.g9967, unitig_750.g28481, unitig_8.g3278, unitig_578.g15810, unitig_22.g6337, unitig_0.g2853, unitig_747.g21324, unitig_8.g4667, unitig_22.g6518, unitig_8.g4976, unitig_26.g9949, unitig_748.g8365, unitig_8.g4732, unitig_46.g18027, unitig_21.g20646, unitig_92.g28262, unitig_749.g13538, unitig_26.g9911,
unitig_52.g17356, unitig_0.g1511, unitig_899.g15359, unitig_26.g9519, unitig_744.g24671, unitig_60.g25603, unitig_744.g24700, unitig_748.g8360, unitig_578.g16318, unitig_0.g729, unitig_27.g25114, unitig_0.g212, unitig_578.g16537, unitig_748.g8344, unitig_8.g3341, unitig_0.g1333, unitig_0.g2387, unitig_8.g3145, unitig_748.g7574, unitig_22.g5444, unitig_748.g8432, unitig_0.g438, unitig_22.g6786, unitig_8.g3807, unitig_736.g22723,
unitig_748.g7467

Protein homeostasis > ubiquitin-proteasome system > ubiquitin-fold protein deconjugation (56):
- unitig_26.g9518
- unitig_85.g27316
- unitig_26.g9592
- unitig_747.g21902
- unitig_8.g3581
- unitig_748.g6987
- unitig_62.g23621
- unitig_0.g1053
- unitig_32.g11872
- unitig_8.g2895
- unitig_21.g20435
- unitig_8.g3580
- unitig_0.g1522
- unitig_32.g11653
- unitig_27.g25354
- unitig_749.g14214
- unitig_747.g21697
- unitig_27.g25331
- unitig_52.g17652
- unitig_22.g6197
- unitig_899.g15384
- unitig_747.g21436
- unitig_26.g8910
- unitig_37.g12669
- unitig_37.g12901
- unitig_8.g3634
- unitig_26.g10544
- unitig_736.g22330
- unitig_578.g16010
- unitig_899.g14618
- unitig_748.g7239
- unitig_746.g26546
- unitig_736.g22319
- unitig_8.g4605
- unitig_899.g14957
- unitig_46.g18525
- unitig_26.g9736
- unitig_32.g10938
- unitig_26.g10341
- unitig_22.g6774
- unitig_0.g2820
- unitig_26.g9156
- unitig_22.g5633
- unitig_8.g4849
- unitig_0.g1155
- unitig_22.g6188
- unitig_578.g16185
- unitig_22.g5095
- unitig_22.g6953
- unitig_699.g19717
- unitig_22.g6322
- unitig_26.g9038
- unitig_22.g5361
- unitig_0.g1004
- unitig_37.g12991
- unitig_37.g12992

Protein homeostasis > ubiquitin-proteasome system > membrane-associated protein degradation (40):
unitig_0.g2235, unitig_0.g2362, unitig_0.g507, unitig_0.g80, unitig_21.g20055, unitig_22.g6163, unitig_22.g6320, unitig_22.g6655, unitig_22.g6872, unitig_22.g6953, unitig_27.g24759, unitig_27.g25052, unitig_32.g11034, unitig_32.g11536, unitig_37.g12470, unitig_52.g17031, unitig_52.g17166, unitig_52.g17333, unitig_62.g23368, unitig_62.g23692, unitig_699.g19190, unitig_699.g19404, unitig_699.g19599, unitig_736.g22277, unitig_744.g24002,
unitig_744.g24264, unitig_746.g26626, unitig_746.g26712, unitig_746.g26874, unitig_747.g21197, unitig_748.g7968, unitig_749.g14097, unitig_750.g28512, unitig_8.g2895, unitig_8.g3296, unitig_8.g3445, unitig_899.g15266, unitig_899.g15359, unitig_899.g15613, unitig_899.g15614

Protein homeostasis > ubiquitin-proteasome system > 26S proteasome (45):
- unitig_0.g1126
- unitig_0.g2148
- unitig_0.g2212
- unitig_0.g35
- unitig_0.g593
- unitig_21.g20537
- unitig_22.g5170
- unitig_26.g10375
- unitig_26.g8915
- unitig_32.g10932
- unitig_32.g11150
- unitig_32.g11547
- unitig_32.g11726
- unitig_37.g12874
- unitig_52.g17190
- unitig_52.g17480
- unitig_578.g16332
- unitig_578.g16397
- unitig_578.g16749
- unitig_60.g25681
- unitig_61.g26255
- unitig_62.g23469
- unitig_62.g23579
- unitig_62.g23655
- unitig_699.g19655
- unitig_699.g19706
- unitig_699.g19840
- unitig_736.g22631
- unitig_747.g21279
- unitig_747.g21330
- unitig_747.g21361
- unitig_747.g21441
- unitig_747.g21696
- unitig_748.g7488
- unitig_748.g7753
- unitig_748.g7783
- unitig_748.g8185
- unitig_748.g8540
- unitig_749.g13280
- unitig_8.g4048
- unitig_8.g4751
- unitig_85.g27245
- unitig_899.g14763
- unitig_899.g14980
- unitig_9.g29491

Identifier: 19.2
Parent bin: Protein homeostasis
Child terms with annotated genes: Protein homeostasis > ubiquitin-proteasome system > N-degron pathways (35); Protein homeostasis > ubiquitin-proteasome system > ubiquitin-fold protein conjugation (376); Protein homeostasis > ubiquitin-proteasome system > ubiquitin-fold protein deconjugation (56); Protein homeostasis > ubiquitin-proteasome system > membrane-associated protein degradation (40); Protein homeostasis > ubiquitin-proteasome system > 26S proteasome (45)
